L-proline degradation into L-glutamate in Nitrosovibrio tenuis

Class: Amino-acid degradation. Proteins placed by automatic annotation (unreviewed entries).

Sub-pathway: L-glutamate from L-proline
Step 2 of 2: L-glutamate gamma-semialdehyde dehydrogenase (EC 1.2.1.88); proline dehydrogenase (EC 1.5.5.2). Genes: SAMN05216387_107122 (A0A1H7NS39)
  L-glutamate 5-semialdehyde + NAD(+) + H2O = L-glutamate + NADH + 2 H(+) [RHEA:30235]
  L-proline + a quinone = (S)-1-pyrroline-5-carboxylate + a quinol + H(+) [RHEA:23784]
